VSX1: predicted functional interactions
Reactome functional interaction network. Organism: Homo sapiens.

VSX1 has a predicted functional interaction (classifier score) with ARID3A (0.91), ARID3B (0.91), CIC (0.91), TLE3 (0.91), ZFHX4 (0.93), ZKSCAN4 (0.91), ZNF516 (0.91), ZNF644 (0.91).